Glycerophospholipid metabolism in Nocardia ignorata

Class: Membrane lipid metabolism. Proteins placed by automatic annotation (unreviewed entries).

Member: glycerol-3-phosphate dehydrogenase [NAD(P)(+)] (EC 1.1.1.94); glycerol-3-phosphate dehydrogenase (NAD(+)) (EC 1.1.1.8). Genes: gpsA (DFR75_101902, A0A4V3CQD4)
  sn-glycerol 3-phosphate + NAD(+) = dihydroxyacetone phosphate + NADH + H(+) [RHEA:11092]
  sn-glycerol 3-phosphate + NADP(+) = dihydroxyacetone phosphate + NADPH + H(+) [RHEA:11096]
